Organism: Magnolia biondii
Source: MapMan bin assignment (PLAZA 5.0)

Genes assigned to this bin (1):
- MBI07_g18719_MAGBIO

MapMan bin: RNA biosynthesis > RNA polymerase III-dependent transcription > regulatory protein (MAF1)
Identifier: 15.4.7
Parent bin: RNA biosynthesis > RNA polymerase III-dependent transcription
